N(7)-methylguanine-tRNA biosynthesis in Puniceispirillum marinum (SeqCode)

Class: tRNA modification. Proteins placed by automatic annotation (unreviewed entries).

Member: tRNA (guanine(46)-N(7))-methyltransferase (EC 2.1.1.33). Genes: trmB (SAR116_1584, D5BU80)
  guanosine(46) in tRNA + S-adenosyl-L-methionine = N(7)-methylguanosine(46) in tRNA + S-adenosyl-L-homocysteine [RHEA:42708]
